Organism: Setaria italica
Source: MapMan bin assignment (PLAZA 5.0)

Genes assigned to this bin (1):
- Seita.7G210700

MapMan bin: Protein modification > phosphorylation > TKL protein kinase superfamily > URK kinase families > protein kinase (URK-3)
Identifier: 18.4.1.29.3
Parent bin: Protein modification > phosphorylation > TKL protein kinase superfamily > URK kinase families
